Organism: Vaccinium macrocarpon
Source: MapMan bin assignment (PLAZA 5.0)

Genes assigned to this bin (1):
- vmacro20327

MapMan bin: RNA processing > RNA 3'-end processing > snRNA maturation > DSP snRNA processing complex > component DSP3/SIEL
Identifier: 16.3.2.1.3
Parent bin: RNA processing > RNA 3'-end processing > snRNA maturation > DSP snRNA processing complex
